Pathway: TNF signaling pathway - Lynx rufus (bobcat)
KEGG pathway lruf04668
Organism: Lynx rufus (bobcat) (Eukaryotes > Animals > Mammals > Carnivora)
Genes are placed on KEGG's reference pathway by orthology. The organism may not use every step.
Class: Environmental Information Processing > Signal transduction

## Interactions and regulation (reference wiring, genes placed by orthology)
- TNF activates TNFRSF1A.
- TNFRSF1A activates TRADD.
- TNFRSF1A dissociates from BAG4.
- TRAF2/TRAF5 activates MAP3K7, MAP3K14 and BIRC2/124506366 [BIRC2_3].
- BIRC2/124506366 [BIRC2_3] ubiquitinates RIPK1.
- RIPK1 activates IKBKG.
- MAP3K7 phosphorylates MAP2K4/MAP2K7, MAP2K3/MAP2K6 and IKBKB.
- MAP2K3/MAP2K6 phosphorylates MAPK12 group (MAPK12, MAPK11, MAPK14, MAPK13).
- MAPK12 group activates CEBPB.
- MAPK12 group acts indirectly on RPS6KA5/RPS6KA4.
- RPS6KA5/RPS6KA4 activates CREB1 group (CREB1, CREB3, CREB3L1, CREB3L4, CREB3L2, CREB3L3, ATF2, ATF4, CREB5, ATF6B).
- MAP2K4/MAP2K7 phosphorylates MAPK8/MAPK9/MAPK10.
- MAPK8/MAPK9/MAPK10 acts indirectly on JUN/FOS.
- MAPK8/MAPK9/MAPK10 activates ITCH by phosphorylation.
- ITCH inhibits CFLAR.
- CFLAR inhibits CASP8/CASP10.
- CASP8/CASP10 activates CASP7 and CASP3.
- IKBKB phosphorylates NFKBIA.
- NFKBIA dissociates from RELA/NFKB1.
- RELA/NFKB1 induces expression of CFLAR.
- MAP3K14 phosphorylates CHUK.
- MAP3K5 activates MAP2K4/MAP2K7.
- MAP3K8 activates MAP2K4/MAP2K7.
- MAP3K8 phosphorylates MAP2K1.
- MAP2K1 phosphorylates MAPK3/MAPK1.
- MAPK3/MAPK1 acts indirectly on RPS6KA5/RPS6KA4.
- RIPK1 binds RIPK3.
- RIPK1 activates FADD by phosphorylation.
- FADD activates CASP8/CASP10.
- PGAM5 activates DNM1L by dephosphorylation.
- TNF/LTA activates TNFRSF1B.
- TNFRSF1B activates TRAF2 and DAB2IP.
- TNFRSF1B indirectly activates IRF1.
- TRAF2 activates PIK3CD group (PIK3CD, PIK3CB, PIK3CA, PIK3R3, PIK3R1, PIK3R2), MAP3K14 and BIRC2/124506366 [BIRC2_3].
- MAP3K14 phosphorylates IKBKG/IKBKB/CHUK.
- IKBKG/IKBKB/CHUK phosphorylates NFKBIA.
- PIK3CD group acts indirectly on AKT3/AKT2/AKT1 (phosphorylation).
- BIRC2/124506366 [BIRC2_3] activates RIPK1.
- RIPK1 activates MAP2K3.
- MAP2K3 phosphorylates MAPK12 group.
- DAB2IP acts indirectly on MAPK8/MAPK9/MAPK10.
- MAPK8/MAPK9/MAPK10 phosphorylates JUN.
- IRF1 induces expression of 124525672 [IFNB].

## Genes
- PIK3CD (124514827): phosphatidylinositol-4,5-bisphosphate 3-kinase catalytic subunit alpha/beta/delta [K00922; EC 2.7.1.153]
- PIK3CB (124525968): phosphatidylinositol-4,5-bisphosphate 3-kinase catalytic subunit alpha/beta/delta [K00922; EC 2.7.1.153]
- PIK3CA (124527077): phosphatidylinositol-4,5-bisphosphate 3-kinase catalytic subunit alpha/beta/delta [K00922; EC 2.7.1.153]
- 124504841: matrix metalloproteinase-3 (stromelysin 1, progelatinase) [K01394; EC 3.4.24.17]
- MMP9 (124503402): matrix metalloproteinase-9 (gelatinase B) [K01403; EC 3.4.24.35]
- CASP3 (124520277): caspase 3 [K02187; EC 3.4.22.56]
- FADD (124505197): FAS-associated death domain protein [K02373]
- NFKB1 (124520800): nuclear factor NF-kappa-B p105 subunit [K02580]
- PIK3R3 (124514527): phosphoinositide-3-kinase regulatory subunit alpha/beta/delta [K02649]
- PIK3R1 (124517840): phosphoinositide-3-kinase regulatory subunit alpha/beta/delta [K02649]
- PIK3R2 (124523730): phosphoinositide-3-kinase regulatory subunit alpha/beta/delta [K02649]
- RIPK1 (124529310): receptor-interacting serine/threonine-protein kinase 1-like [K02861; EC 2.7.11.1]
- TNF (124528979): tumor necrosis factor superfamily, member 2 [K03156]
- TNFRSF1A (124501088): tumor necrosis factor receptor superfamily member 1A [K03158]
- TRADD (124511385): tumor necrosis factor receptor type 1-associated DEATH domain protein [K03171]
- TRAF1 (124503618): TNF receptor-associated factor 1 [K03172]
- TRAF2 (124522349): TNF receptor-associated factor 2 [K03173; EC 2.3.2.27]
- TRAF3 (124512500): TNF receptor-associated factor 3 [K03174]
- MAP2K1 (124508471): dual specificity mitogen-activated protein kinase kinase 1 [K04368; EC 2.7.12.2]
- MAPK3 (124517731): mitogen-activated protein kinase 3 isoform X1 [K04371; EC 2.7.11.24]
- MAPK1 (124519861): mitogen-activated protein kinase 1 [K04371; EC 2.7.11.24]
- ATF4 (124502100): cyclic AMP-dependent transcription factor ATF-4 [K04374]
- FOS (124512631): proto-oncogene protein c-fos [K04379]
- FAS (124518681): tumor necrosis factor receptor superfamily member 6 [K04390]
- CASP7 (124507150): caspase 7 [K04397; EC 3.4.22.60]
- CASP8 (124515468): caspase 8 [K04398; EC 3.4.22.61]
- CASP10 (124515024): caspase 10 [K04400; EC 3.4.22.63]
- TAB1 (124501060): TAK1-binding protein 1 [K04403]
- TAB2 (124528760): TAK1-binding protein 2 [K04404]
- MAP3K8 (124501424): mitogen-activated protein kinase kinase kinase 8 [K04415; EC 2.7.11.25]
- MAP3K5 (124528854): mitogen-activated protein kinase kinase kinase 5 isoform X1 [K04426; EC 2.7.11.25]
- MAP3K7 (124528290): mitogen-activated protein kinase kinase kinase 7 isoform X1 [K04427; EC 2.7.11.25]
- MAP2K4 (124519495): dual specificity mitogen-activated protein kinase kinase 4 [K04430; EC 2.7.12.2]
- MAP2K7 (124523965): dual specificity mitogen-activated protein kinase kinase 7 isoform X1 [K04431; EC 2.7.12.2]
- MAP2K3 (124519494): dual specificity mitogen-activated protein kinase kinase 3 isoform X1 [K04432; EC 2.7.12.2]
- MAP2K6 (124513476): dual specificity mitogen-activated protein kinase kinase 6 [K04433; EC 2.7.12.2]
- MAPK8 (124506951): mitogen-activated protein kinase 8 isoform X1 [K04440; EC 2.7.11.24]
- MAPK9 (124514653): mitogen-activated protein kinase 9 isoform X1 [K04440; EC 2.7.11.24]
- MAPK10 (124520648): mitogen-activated protein kinase 10 isoform X1 [K04440; EC 2.7.11.24]
- MAPK12 (124501588): mitogen-activated protein kinase 12 [K04441; EC 2.7.11.24]
- MAPK11 (124502315): mitogen-activated protein kinase 11 isoform X1 [K04441; EC 2.7.11.24]
- MAPK14 (124528014): mitogen-activated protein kinase 14 isoform X1 [K04441; EC 2.7.11.24]
- MAPK13 (124528088): mitogen-activated protein kinase 13 isoform X1 [K04441; EC 2.7.11.24]
- RPS6KA5 (124512574): ribosomal protein S6 kinase alpha-5 isoform X1 [K04445; EC 2.7.11.1]
- JUN (124516273): transcription factor AP-1 [K04448]
- ATF2 (124514138): cyclic AMP-dependent transcription factor ATF-2 [K04450]
- AKT3 (124510270): RAC-gamma serine/threonine-protein kinase isoform X1 [K04456; EC 2.7.11.1]
- AKT2 (124511119): RAC-beta serine/threonine-protein kinase [K04456; EC 2.7.11.1]
- AKT1 (124512474): RAC-alpha serine/threonine-protein kinase [K04456; EC 2.7.11.1]
- MAP3K14 (124522088): mitogen-activated protein kinase kinase kinase 14 [K04466; EC 2.7.11.25]
- CHUK (124507057): inhibitor of nuclear factor kappa-B kinase subunit alpha isoform X1 [K04467; EC 2.7.11.10]
- IL1B (124503033): interleukin 1 beta [K04519]
- SOCS3 (124522538): suppressor of cytokine signaling 3 [K04696]
- CFLAR (124514773): CASP8 and FADD-like apoptosis regulator [K04724]
- XIAP (124513901): E3 ubiquitin-protein ligase XIAP [K04725; EC 2.3.2.27]
- NFKBIA (124508912): NF-kappa-B inhibitor alpha [K04734]
- RELA (124504954): transcription factor p65 [K04735]
- TNFRSF1B (124514755): tumor necrosis factor receptor superfamily member 1B-like isoform X1 [K05141]
- IL18R1 (124503276): interleukin-18 receptor 1-like isoform X1 [K05173]
- IL6 (124524718): interleukin 6 [K05405]
- 124525672: interferon beta [K05415]
- LIF (124518540): leukemia inhibitory factor [K05419]
- CSF2 (124523436): granulocyte-macrophage colony-stimulating factor [K05427]
- IL15 (124520617): interleukin 15 [K05433]
- VEGFD (124509365): vascular endothelial growth factor C/D [K05449]
- VEGFC (124520334): vascular endothelial growth factor C/D [K05449]
- CSF1 (124515520): macrophage colony-stimulating factor 1 [K05453]
- LTA (124528592): lymphotoxin alpha (TNF superfamily, member 1) [K05468]
- 124520379: C-X-C motif chemokine 1/2/3 [K05505]
- 124520698: C-X-C motif chemokine 1/2/3 [K05505]
- 124520932: C-X-C motif chemokine 1/2/3 [K05505]
- 124520196: alveolar macrophage chemotactic factor-like [K05506]
- CX3CL1 (124511607): LOW QUALITY PROTEIN: fractalkine-like [K05508]
- ITCH (124504064): E3 ubiquitin-protein ligase Itchy [K05632; EC 2.3.2.26]
- CREB1 (124516566): cyclic AMP-responsive element-binding protein 1 [K05870]
- JAG1 (124503879): protein jagged-1 [K06052]
- ADAM17 (124503705): disintegrin and metalloproteinase domain-containing protein 17 [K06059; EC 3.4.24.86]
- ICAM1 (124524796): intercellular adhesion molecule 1-like [K06490]
- SELE (124509789): E-selectin-like [K06494]
- VCAM1 (124516579): vascular cell adhesion protein 1 isoform X1 [K06527]
- IKBKB (124521298): inhibitor of nuclear factor kappa-B kinase subunit beta isoform X1 [K07209; EC 2.7.11.10]
- IKBKG (124525847): NF-kappa-B essential modulator isoform X1 [K07210]
- MMP14 (124508807): matrix metalloproteinase-14 (membrane-inserted) [K07763; EC 3.4.24.80]
- CYLD (124511313): ubiquitin carboxyl-terminal hydrolase CYLD [K08601; EC 3.4.19.12]
- RIPK3 (124508869): receptor-interacting serine/threonine-protein kinase 3-like [K08847; EC 2.7.11.1]
- JUNB (124524139): transcription factor jun-B [K09028]
- CREB5 (124524308): cyclic AMP-responsive element-binding protein 5 [K09047]
- CREB3 (124501745): cyclic AMP-responsive element-binding protein 3 [K09048]
- CREB3L1 (124506275): cyclic AMP-responsive element-binding protein 3 [K09048]
- CREB3L4 (124521809): cyclic AMP-responsive element-binding protein 3 [K09048]
- CREB3L2 (124523866): cyclic AMP-responsive element-binding protein 3 [K09048]
- CREB3L3 (124524408): cyclic AMP-responsive element-binding protein 3 [K09048]
- ATF6B (124528650): cyclic AMP-dependent transcription factor ATF-6 beta [K09049]
- BCL3 (124511039): B-cell CLL/lymphoma 3 protein [K09258]
- IRF1 (124515494): interferon regulatory factor 1 [K09444]
- BAG4 (124519982): BCL2-associated athanogene 4 [K09558]
- TRAF5 (124510097): TNF receptor-associated factor 5 [K09849]
- CEBPB (124503425): CCAAT/enhancer binding protein (C/EBP), beta [K10048]
- NOD2 (124511311): nucleotide-binding oligomerization domain-containing protein 2 [K10165]
- TNFAIP3 (124528541): tumor necrosis factor, alpha-induced protein 3 [K11859; EC 3.4.19.12]
- PTGS2 (124510169): prostaglandin-endoperoxide synthase 2 [K11987; EC 1.14.99.1]
- CCL5 (124513333): C-C motif chemokine 5 [K12499]
- CXCL10 (124520517): C-X-C motif chemokine 10-like [K12671]
- TAB3 (124509432): TAK1-binding protein 3 [K12793]
- 124513321: C-C motif chemokine 2 [K14624]
- CCL20 (124514275): C-C motif chemokine 20 isoform X1 [K14625]
- PGAM5 (124527813): serine/threonine-protein phosphatase PGAM5, mitochondrial isoform X1 [K15637; EC 3.1.3.16]
- BIRC2 (124504870): baculoviral IAP repeat-containing protein 2/3 [K16060]
- 124506366: baculoviral IAP repeat-containing protein 2/3 [K16060]
- EDN1 (124528998): endothelin-1 [K16366]
- RPS6KA4 (124505603): ribosomal protein S6 kinase alpha-4 isoform X1 [K16510; EC 2.7.11.1]
- DNM1L (124502329): dynamin 1-like protein [K17065; EC 3.6.5.5]
- DAB2IP (124526652): disabled homolog 2-interacting protein [K19901]
- FRMD8 (124504743): FERM domain-containing protein 8 [K23972]
